Histidine metabolism in Terribacillus aidingensis MP602
Subsystem of EMBL GEMs Terribacillus aidingensis MP602, a genome-scale metabolic model of Terribacillus aidingensis MP602. It holds 10 reactions and 12 genes.
The model file names no subsystems; reactions are grouped by the subsystem or pathway that their identifiers have in BiGG, VMH, KEGG or MetaCyc, so a group may be only a fragment of its pathway.

reaction | equation | compartment | EC | gene rule | PMID
Allantoate amidinohydrolase  reversible | Allantoate + H2O <-> (-)-Ureidoglycolate + Urea | cytosol | 3.5.3.4 | WP_038558865.1 | -
Histidinol-phosphatase | H2O + L-Histidinol phosphate -> L-Histidinol + Phosphate | cytosol | 3.1.3.15 | WP_038560639.1 or WP_038560647.1 or WP_038563750.1 | -
Histidinol dehydrogenase | H2O + L-Histidinol + 2 Nicotinamide adenine dinucleotide -> 3 H+ + L-Histidine + 2 Nicotinamide adenine dinucleotide - reduced | cytosol | 1.1.1.23 | WP_038560645.1 | -
Phosphoribosylpyrophosphate synthetase | ATP + Alpha-D-Ribose 5-phosphate <-> AMP + H+ + 5-Phospho-alpha-D-ribose 1-diphosphate | cytosol | 2.7.6.1 | WP_038562447.1 | -
ATP phosphoribosyltransferase | ATP + 5-Phospho-alpha-D-ribose 1-diphosphate -> Diphosphate + 1-(5-Phosphoribosyl)-ATP | cytosol | 2.4.2.17 | WP_038560643.1 | -
Phosphoribosyl-ATP pyrophosphatase | H2O + 1-(5-Phosphoribosyl)-ATP -> H+ + Diphosphate + 1-(5-Phosphoribosyl)-AMP | cytosol | 3.6.1.31 | WP_038560656.1 | -
Phosphoribosyl-AMP cyclohydrolase | H2O + 1-(5-Phosphoribosyl)-AMP -> 1-(5-Phosphoribosyl)-5-[(5-phosphoribosylamino)methylideneamino]imidazole-4-carboxamide | cytosol | 3.5.4.19 | WP_038560656.1 | -
1-(5-phosphoribosyl)-5-[(5-phosphoribosylamino)methylideneamino)imidazole-4-carboxamide isomerase | 1-(5-Phosphoribosyl)-5-[(5-phosphoribosylamino)methylideneamino]imidazole-4-carboxamide <-> 5-[(5-phospho-1-deoxyribulos-1-ylamino)methylideneamino]-1-(5-phosphoribosyl)imidazole-4-carboxamide | cytosol | 5.3.1.16 | WP_038562359.1 or WP_038563496.1 | -
Imidazole-glycerol-3-phosphate synthase | L-Glutamine + 5-[(5-phospho-1-deoxyribulos-1-ylamino)methylideneamino]-1-(5-phosphoribosyl)imidazole-4-carboxamide -> 5-Amino-1-(5-Phospho-D-ribosyl)imidazole-4-carboxamide + D-erythro-1-(Imidazol-4-yl)glycerol 3-phosphate + L-Glutamate + H+ | cytosol | 4.1.3.- | WP_038560653.1 or (WP_038560650.1 and WP_038560653.1) | -
Imidazoleglycerol-phosphate dehydratase | D-erythro-1-(Imidazol-4-yl)glycerol 3-phosphate -> H2O + 3-(Imidazol-4-yl)-2-oxopropyl phosphate | cytosol | 4.2.1.19 | WP_038560647.1 | -

Genes: WP_038558865.1, WP_038560643.1, WP_038560645.1, WP_038560639.1, WP_038560647.1, WP_038563750.1, WP_038560653.1, WP_038560650.1, WP_038560656.1, WP_038562359.1, WP_038563496.1, WP_038562447.1